Glycosaminoglycan biosynthesis - chondroitin sulfate / dermatan sulfate - Tupaia chinensis (Chinese tree shrew)
KEGG pathway tup00532
Organism: Tupaia chinensis (Chinese tree shrew) (Eukaryotes > Animals > Mammals > Scandentia)
Genes are placed on KEGG's reference pathway by orthology. The organism may not use every step.
Class: Metabolism > Glycan biosynthesis and metabolism

Glycosaminoglycans (GAGs) are linear polysaccharide chains consisting of repeating disaccharide units and form proteglycans by covalently attaching to their core proteins. Chondroitin sulfate (CS) is a glycosaminoglycan with the disaccharide unit of beta-D-galactosamine (GalNAc) and beta-D-glucuronic acid (GlcA), and often modified with ester-linked sulfate at certain positions. Dermatan sulfate (DS) is a modified form of CS, in which a portion of D-glucuronate residues is epimerized to L-iduronates (IdoA). CS and DS are linked to serine residues in core proteins via a linkage tetrasaccharide formed by the transfer of xylose and three more residues. The assembly process of CS is initiated by transferring GalNAc residue to the linkage tetrasaccharide. The polymerization is catalyzed by bifunctional enzymes (chondroitin synthases) possessing both beta 1,3 glucuronosyltransferase and beta 1,4 N-acetylgalactosaminyltransferase activities. Chondroitin polymerization also requires the action of the chondroitin polymerizing factor. There are various O-sulfation patterns in CS and DS, where 4-O sulfation and 6-O sulfation of GalNAc and 2-O-sulfation of the uronic acids (GlcA / IdoA) are mainly found.

Glycosaminoglycan biosynthesis, linkage tetrasaccharide (module M00057, complete in this genome):
Step 1: [Protein]-L-serine => (Xyl)1 (Ser)1. UDP-D-xylose + [Protein]-L-serine <=> UDP + G00154 (R05925, EC 2.4.2.26). Catalysed by protein xylosyltransferase: XYLT2 (102477995), XYLT1 (102483871).
Step 2: (Xyl)1 (Ser)1 => (Gal)1 (Xyl)1 (Ser)1. UDP-D-galactose + G00154 <=> UDP + G00155 (R05926, EC 2.4.1.133). Catalysed by xylosylprotein 4-beta-galactosyltransferase: B4GALT7 (102469641).
Step 3: (Gal)1 (Xyl)1 (Ser)1 => (Gal)2 (Xyl)1 (Ser)1. UDP-D-galactose + G00155 <=> UDP + G00156 (R05927, EC 2.4.1.134). Catalysed by galactosylxylosylprotein 3-beta-galactosyltransferase: B3GALT6 (102502785).
Step 4: (Gal)2 (Xyl)1 (Ser)1 => (Gal)2 (GlcA)1 (Xyl)1 (Ser)1. UDP-D-glucuronate + G00156 <=> UDP + G00157 (R05928, EC 2.4.1.135). Catalysed by galactosylgalactosylxylosylprotein 3-beta-glucuronosyltransferase 3: B3GAT3 (102472891).

Glycosaminoglycan biosynthesis, chondroitin sulfate backbone (module M00058, complete in this genome):
Step 1: (Gal)2 (GlcA)1 (Xyl)1 (Ser)1 => (Gal)2 (GalNAc)1 (GlcA)1 (Xyl)1 (Ser)1. UDP-N-acetyl-D-galactosamine + G00157 <=> UDP + G00158 (R05929, EC 2.4.1.174). Catalysed by chondroitin sulfate N-acetylgalactosaminyltransferase 1/2: CSGALNACT2 (102468989), CSGALNACT1 (102490797).
Step 2: (Gal)2 (GalNAc)1 (GlcA)1 (Xyl)1 (Ser)1 => (Gal)2 (GalNAc)1 (GlcA)2 (Xyl)1 (Ser)1. UDP-D-glucuronate + G00158 <=> UDP + G00159 (R05931, EC 2.4.1.226). Catalysed by chondroitin polymerizing factor: CHPF (102488411); chondroitin sulfate synthase: CHSY3 (102491913), CHSY1 (102495682).
Step 3: (Gal)2 (GalNAc)1 (GlcA)2 (Xyl)1 (Ser)1 => (Gal)2 (GalNAc)2 (GlcA)2 (Xyl)1 (Ser)1. UDP-N-acetyl-D-galactosamine + G00159 <=> UDP + G00160 (R05932, EC 2.4.1.175). Catalysed by chondroitin polymerizing factor: CHPF; chondroitin sulfate synthase: CHSY3, CHSY1.

Further reactions:
- Chondroitin <=> Dermatan (R04104, EC 5.1.3.19). Catalysed by chondroitin-glucuronate 5-epimerase: DSE (102488933), DSEL (102497918).

Other genes on the map:
- CHST11 (102500906): carbohydrate sulfotransferase 11 [K01017; EC 2.8.2.5]
- CHST3 (102497293): carbohydrate sulfotransferase 3 [K01020; EC 2.8.2.17]
- UST (102492904): dermatan/chondrotin sulfate uronyl 2-O-sulfotransferase UST [K03193; EC 2.8.2.-]
- CHST12 (102472415): carbohydrate sulfotransferase 12 [K04742; EC 2.8.2.5]
- CHST7 (102490707): carbohydrate sulfotransferase 7 [K04743; EC 2.8.2.17]
- CHST14 (102491092): carbohydrate sulfotransferase 14 [K08105; EC 2.8.2.35]
- CHST15 (102470510): carbohydrate sulfotransferase 15 [K08106; EC 2.8.2.33]

Modules complete in this genome:
- Glycosaminoglycan biosynthesis, linkage tetrasaccharide (M00057)
- Glycosaminoglycan biosynthesis, chondroitin sulfate backbone (M00058)
